Fatty acid beta-oxidation in Candidatus Pelagibacter giovannonii

Class: Lipid metabolism. Proteins placed by automatic annotation (unreviewed entries).

Member: 3-hydroxyacyl-CoA dehydrogenase (EC 1.1.1.35). Genes: E5R92_06585 (A0A6H1Q3N3)
  a (3S)-3-hydroxyacyl-CoA + NAD(+) = a 3-oxoacyl-CoA + NADH + H(+) [RHEA:22432]
